Organism: Machaerirhynchus nigripectus. Proteins placed by automatic annotation (unreviewed entries).

Member: sphingomyelin phosphodiesterase (EC 3.1.4.12). Genes: Smpd3 (MACNIG_R02086, A0A7K6ISM3)
  a sphingomyelin + H2O = phosphocholine + an N-acylsphing-4-enine + H(+) [RHEA:19253]
  an N-(acyl)-sphingosylphosphocholine + H2O = an N-acyl-sphingoid base + phosphocholine + H(+) [RHEA:45300]
  1-O-octadecyl-sn-glycero-3-phosphocholine + H2O = 1-O-octadecyl-sn-glycerol + phosphocholine + H(+) [RHEA:39923]
  a sphingosylphosphocholine + H2O = a sphingoid base + phosphocholine + H(+) [RHEA:45296]
  1-hexadecanoyl-sn-glycero-3-phosphocholine + H2O = 1-hexadecanoyl-sn-glycerol + phosphocholine + H(+) [RHEA:41119]
  N-(hexadecanoyl)-sphing-4-enine-1-phosphocholine + H2O = N-hexadecanoylsphing-4-enine + phosphocholine + H(+) [RHEA:45644]
  N-(15Z-tetracosenoyl)sphing-4-enine-1-phosphocholine + H2O = N-(15Z-tetracosenoyl)-sphing-4-enine + phosphocholine + H(+) [RHEA:45320]
  N-(tetracosanoyl)-sphing-4-enine-1-phosphocholine + H2O = N-tetracosanoyl-sphing-4-enine + phosphocholine + H(+) [RHEA:45324]
Member: ceramidase (EC 3.5.1.23). Genes: Acer2 (MACNIG_R13288, A0A7K6IQI8), Acer1 (MACNIG_R02720, A0A7K6IZP4), Acer3 (MACNIG_R11402, A0A7K6J0P3)
  an N-acylsphing-4-enine + H2O = sphing-4-enine + a fatty acid [RHEA:20856]
  N-(9Z-octadecenoyl)-sphing-4-enine + H2O = sphing-4-enine + (9Z)-octadecenoate [RHEA:41299]
  an N-acylsphinganine + H2O = sphinganine + a fatty acid [RHEA:33551]
Member. Genes: Cers6 (MACNIG_R05609, A0A7K6J8C0), Cers5 (MACNIG_R08288, A0A7K6JB48), Cers4 (MACNIG_R04910, A0A7K6JMA1)
  sphinganine + octadecanoyl-CoA = N-(octadecanoyl)-sphinganine + CoA + H(+) [RHEA:36547]
Member. Genes: Ugcg (MACNIG_R04312, A0A7K6JKL4)
  N-(9Z-octadecenoyl)-sphing-4-enine + UDP-alpha-D-xylose = beta-D-xylosyl-(1<->1')-N-(9Z-octadecenoyl)-sphing-4-enine + UDP + H(+) [RHEA:70247]
  UDP-alpha-D-xylose + an N-acylsphing-4-enine = a beta-D-xylosyl-(1<->1')-N-acylsphing-4-enine + UDP + H(+) [RHEA:70243]
Other members. Genes: Sptssb_1 (MACNIG_R12999, A0A7K6IGE5), Sptssb_0 (MACNIG_R05536, A0A7K6II10)

Pathway: sphingolipid metabolism (lipid metabolism) in Machaerirhynchus nigripectus.
